MapMan bin: Protein translocation > mitochondrion > inner mitochondrion membrane TIM translocation system > component Tim17
Species: Avicennia marina
Database: MapMan bin assignment (PLAZA 5.0)
Identifier: 23.2.3.4
Parent bin: Protein translocation > mitochondrion > inner mitochondrion membrane TIM translocation system

Genes assigned to this bin (3):
- MSTRG.10601
- MSTRG.11683
- MSTRG.26385
